Lipoprotein biosynthesis (signal peptide cleavage) in Qipengyuania aquimaris

Class: Protein modification. Proteins placed by automatic annotation (unreviewed entries).

Other members. Genes: lspA (GRI34_11270, A0A6I4TPW9)
